Organism: Juglans regia

Inferred computationally, by protein orthology, from the curated rice pathway; names of forms and residue numbers follow that pathway's proteins.

Steps, following the curated links (steps without a link are placed after those that make their inputs):

(1) Tryptophan aminotransferase
Inputs: 2OG + L-Trp
Outputs: L-Glu + indole-3-pyruvate
Location: cytosol
Catalyst: Homologues of Tryptophan aminotransferase (LOC_OS05G07720.1), L-tryptophan:2-oxoglutarate transaminase activity (EC 2.6.1.27)
Where:
  2OG = 2-oxoglutarate(2-)
  L-Trp = L-tryptophan zwitterion
  L-Glu = L-glutamate(1-)
  indole-3-pyruvate = 3-(indol-3-yl)pyruvic acid
  Homologues of Tryptophan aminotransferase (LOC_OS05G07720.1) = any of Jr09_03790, Jr02_02850, LOC108979082
Followed by: step 2

(2) Indole-3-pyruvate decarboxylase
Inputs: indole-3-pyruvate
Outputs: CO2 + indole acetaldehyde
Location: cytosol
Catalyst: Indole-3-pyruvic acid decarboxylase, indolepyruvate decarboxylase activity (EC 4.1.1.74)
Where:
  indole acetaldehyde = indol-3-ylacetaldehyde
  Indole-3-pyruvic acid decarboxylase = any of Homologues of Indole-3-pyruvic acid decarboxylase (LOC_OS07G49250.1), Homologues of tartronate-semialdehyde synthase
  Homologues of Indole-3-pyruvic acid decarboxylase (LOC_OS07G49250.1) = any of LOC108995175, LOC108989858, LOC108994918
  Homologues of tartronate-semialdehyde synthase = any of LOC108995175, LOC108989858, LOC108994918
Followed by: step 9

(3) indole-3-pyruvate+O2+NADPH+H+->indole-3-acetate+CO2+NADP++H2O
Inputs: indole-3-pyruvate + O2 + NADPH + H+
Outputs: IAA + CO2 + NADP+ + H2O
Location: cytosol
Where:
  IAA = indole-3-acetic acid

(4) L-tryptophan+NADPH+O2->indole-3-acetaldoxime+CO2+NADP++H2O
Inputs: L-Trp + NADPH + H+ + O2
Outputs: indole-3-acetaldoxime + CO2 + NADP+ + H2O
Location: cytosol
Catalyst: Homologues of Tryptophan monooxygenase (LOC_OS04G08828.1), tryptophan N-monooxygenase activity (EC 1.14.14.156)
Where:
  indole-3-acetaldoxime = indol-3-ylacetaldehyde oxime
  Homologues of Tryptophan monooxygenase (LOC_OS04G08828.1) = any of LOC108985109, LOC108985183
Followed by: step 5, step 9

(5) indole-3-acetaldoxime->indole-3-acetonitrile+H2O
Inputs: indole-3-acetaldoxime
Outputs: indole-3-acetonitrile + H2O
Location: cytosol
Catalyst: Homologues of Indole-3-acetaldoxime dehydratase (LOC_OS01G12750.1), indoleacetaldoxime dehydratase activity (EC 4.8.1.3)
Where:
  Homologues of Indole-3-acetaldoxime dehydratase (LOC_OS01G12750.1) = any of LOC108986000, LOC108986006, LOC109005538, LOC109005537, Jr02_02310, Jr02_02320, LOC108980469, LOC108986004
Followed by: step 6

(6) indole-3-acetonitrile+H2O->ammonia+indole-3-acetate
Inputs: indole-3-acetonitrile + H2O
Outputs: NH3 + IAA
Location: cytosol
Catalyst: Homologues of Indole-3-acetonitrile nitrilase (LOC_OS02G42330.1), nitrilase activity (EC 3.5.5.1)
Where:
  Homologues of Indole-3-acetonitrile nitrilase (LOC_OS02G42330.1) = any of LOC108990509, LOC108998953, LOC108998921

(7) Aromatic-L-amino-acid decarboxylase
Inputs: L-Trp
Outputs: CO2 + tryptamine
Location: cytosol
Catalyst: Tryptophan decarboxylase, aromatic-L-amino-acid decarboxylase activity (EC 4.1.1.28)
Where:
  Tryptophan decarboxylase = any of LOC109020052, Homologues of Tryptophan decarboxylase (LOC_OS05G43510.1), LOC109020549
  Homologues of Tryptophan decarboxylase (LOC_OS05G43510.1) = any of LOC109011101, LOC108986911, LOC109011099, LOC108990273
Followed by: step 8, step 10
Leads on, in another pathway, to: Strictosidine synthase

(8) tryptamine+H2O+O2->ammonia+indole acetaldehyde+H2O2
Inputs: tryptamine + H2O + O2
Outputs: NH3 + indole acetaldehyde + H2O2
Location: cytosol
Catalyst: LOC109005850, primary methylamine oxidase activity (EC 1.4.3.21)
Followed by: step 9

(9) Indole-3-acetaldehyde oxidase
Inputs: indole acetaldehyde + O2 + H2O
Outputs: IAA + H2O2
Location: cytosol
Catalyst: Homologues of Indole-3-acetaldehyde oxidase (LOC_OS07G18120.1), indole-3-acetaldehyde oxidase activity (EC 1.2.3.7)
Where:
  Homologues of Indole-3-acetaldehyde oxidase (LOC_OS07G18120.1) = any of Jr10_17070, Jr10_17060

(10) tryptamine+O2+NADPH->N-hydroxyl-tryptamine+H2O+NADP+
Inputs: tryptamine + O2 + NADPH + H+
Outputs: N-hydroxyl-tryptamine + H2O + NADP+
Location: cytosol
Catalyst: YUCCA like, oxidoreductase activity, acting on paired donors, with incorporation or reduction of molecular oxygen, NAD(P)H as one donor, and incorporation of one atom of oxygen (EC 1.14.13)
Where:
  YUCCA like = any of Homologues of YUCCA like (LOC_OS01G45760.1), Homologues of flavin monooxygenase (LOC_OS01G53200.1)
  Homologues of YUCCA like (LOC_OS01G45760.1) = any of LOC109001759, LOC109001757
  Homologues of flavin monooxygenase (LOC_OS01G53200.1) = any of LOC109020811, LOC109001027, LOC108979363, LOC109009434

Participating genes (34): Jr02_02310, Jr02_02320, Jr02_02850, Jr09_03790, Jr10_17060, Jr10_17070, LOC108979082, LOC108979363, LOC108980469, LOC108985109, LOC108985183, LOC108986000, LOC108986004, LOC108986006, LOC108986911, LOC108989858, LOC108990273, LOC108990509, LOC108994918, LOC108995175, LOC108998921, LOC108998953, LOC109001027, LOC109001757, LOC109001759, LOC109005537, LOC109005538, LOC109005850, LOC109009434, LOC109011099, LOC109011101, LOC109020052, LOC109020549, LOC109020811

Pathway: IAA biosynthesis I
Plant Reactome R-JRE-1119486; GO: obsolete indoleacetic acid biosynthetic process via tryptophan (GO:0009848)

Part of: Hormone signaling, transport, and metabolism